Protoporphyrin-IX biosynthesis in Microbacterium oleivorans

Class: Porphyrin-containing compound metabolism. Proteins placed by automatic annotation (unreviewed entries).

Sub-pathway: 5-aminolevulinate from L-glutamyl-tRNA(Glu)
Step 1 of 2: glutamyl-tRNA reductase (EC 1.2.1.70). Genes: hemA (BW34_02117, A0A031FTF9)
  (S)-4-amino-5-oxopentanoate + tRNA(Glu) + NADP(+) = L-glutamyl-tRNA(Glu) + NADPH + H(+) [RHEA:12344]
Step 2 of 2: glutamate-1-semialdehyde 2,1-aminomutase (EC 5.4.3.8). Genes: hemL (BW34_02125, A0A031FQP9)
  (S)-4-amino-5-oxopentanoate = 5-aminolevulinate [RHEA:14265]

Sub-pathway: coproporphyrinogen-III from 5-aminolevulinate
Step 1 of 4: porphobilinogen synthase (EC 4.2.1.24). Genes: hemB (BW34_02124, A0A031FRH8)
  2 5-aminolevulinate = porphobilinogen + 2 H2O + H(+) [RHEA:24064]
Step 3 of 4: uroporphyrinogen-III synthase (EC 4.2.1.75). Genes: BW34_02123 (A0A031FRV1), BW34_00755 (A0A031FXF0)
  hydroxymethylbilane = uroporphyrinogen III + H2O [RHEA:18965]

Not placed at a step:
Other members. Genes: hemE (BW34_02118, A0A031FRU6)
